Organism: Sequoiadendron giganteum
Source: MapMan bin assignment (PLAZA 5.0)

Genes assigned to this bin (1):
- SEGI_06070

MapMan bin: Carbohydrate metabolism > starch metabolism > degradation > dephosphorylation > alpha-amylase-binding scaffold protein (LSF1)
Identifier: 3.2.3.2.3
Parent bin: Carbohydrate metabolism > starch metabolism > degradation > dephosphorylation
